Organism: Homo sapiens

Components:
1. GKAP1 (G kinase-anchoring protein 1, UniProt Q5VSY0)
2. ARC (Activity-regulated cytoskeleton-associated protein, UniProt Q7LC44)
3. ANKS1B (Ankyrin repeat and sterile alpha motif domain-containing protein 1B, UniProt Q7Z6G8)
4. RIN2 (Ras and Rab interactor 2, UniProt Q8WYP3)

hu.MAP: huMAP3_00144.1
Evidence: machine learning method evidence used in automatic assertion (ECO:0008004)

Complex: Predicted complex ANKS1B-ARC-GKAP1-RIN2
Complex Portal accession: CPX-12316